Ptch1
Organism: Rattus norvegicus (translated from human by orthology)
Evidence: text mining, prediction, high-throughput screens or automatic expansion of pathway diagrams; not curated as such by hand
Identifier: Q6UY90

Text-mined or predicted regulation:
- A6HE26 induces transcription of Ptch1 [ExTRI; PMID 21177534]
- Creb1 (Cyclic AMP-responsive element-binding protein 1) induces transcription of Ptch1 [GEREDB; PMID 11171337]
- Nr1h3 induces transcription of Ptch1 [ExTRI; PMID 19608643]
- Runx2 induces transcription of Ptch1 [GEREDB; PMID 18262513]
- Zkscan7 induces transcription of Ptch1 [ExTRI; PMID 22391310]
- Transcription factors without a cited paper, each regulates transcription of Ptch1: A0A0A0MY02, A0A8I6AE94, A0A8I6AMA1, A6HTZ6, A6ILF7, A6IUK8, A6IXY6, A6KC47, Arid2, B0BMU5, Bach2, Bcl11a, Bcl6, Bhlhe40, Creb3l1, E2f6, Erg, Etv1, Fli1, Irf2, Kdm5b, Lef1, Max, Maz, Mbd3, Mnt, Mxi1, Neurod1, Nfe2l2, Nfkb1, Nfya, Nfyb, Nrf1, Pax5, Pou4f2, Tbp, Tcf12, Tcf7, Tcf7l2, Twist1, Yy1, Znf24 [ReMap, DoRothEA confidence D]; E2f4, Ets1, Prdm14 [PAZAR, ReMap, DoRothEA confidence B]; Egr1 [HOCOMOCO, JASPAR, PAZAR, ReMap, DoRothEA confidence B]; Esr1, Fos, Gata2, Gata3, Hnf4a, Tal1, Tfap2c, Zfp263 [PAZAR, DoRothEA confidence D]; Foxa1 [HOCOMOCO, PAZAR, DoRothEA confidence C]; Foxp1, Mitf [HOCOMOCO, PAZAR, ReMap, DoRothEA confidence B]; Foxp2, Zbtb7a [HOCOMOCO, ReMap, DoRothEA confidence C]; Klf5, Kmt2a, Sp1 [ARACNe-GTEx, ReMap, DoRothEA confidence C]; Runx1 [HOCOMOCO, JASPAR, PAZAR, DoRothEA confidence C]; Usf2 [HOCOMOCO, JASPAR, ReMap, DoRothEA confidence C]